A KEGG organism pathway
Organism: Alteromonas stellipolaris R10SW13 (Prokaryotes > Bacteria > other Gammaproteobacteria > Alteromonas)
The steps and any description are KEGG's general ones. This genome's genes are matched to them by orthology.

## Reaction sequence 1
Step 1: Phosphoenolpyruvate + CO2 => Oxaloacetate. Orthophosphate + Oxaloacetate <=> H2O + Phosphoenolpyruvate + CO2 (R00345, EC 4.1.1.31). Catalysed by phosphoenolpyruvate carboxylase: AVL56_16955.
Step 2: Oxaloacetate => (S)-Malate. (S)-Malate + NAD+ <=> Oxaloacetate + NADH + H+ (R00342, EC 1.1.1.37). Catalysed by malate dehydrogenase: AVL56_16965.

## Reaction sequence 2 (genes listed for only part of it)
Step 1: CO2 + D-Ribulose 1,5-bisphosphate => 3-Phospho-D-glycerate. Reaction R00024. No gene is listed for this step.
Step 2: 3-Phospho-D-glycerate => 3-Phospho-D-glyceroyl phosphate. ATP + 3-Phospho-D-glycerate <=> ADP + 3-Phospho-D-glyceroyl phosphate (R01512, EC 2.7.2.3). Catalysed by phosphoglycerate kinase: AVL56_04040.
Step 3: 3-Phospho-D-glyceroyl phosphate => D-Glyceraldehyde 3-phosphate. D-Glyceraldehyde 3-phosphate + Orthophosphate + NAD+ <=> 3-Phospho-D-glyceroyl phosphate + NADH + H+ (R01061, EC 1.2.1.12). Catalysed by glyceraldehyde 3-phosphate dehydrogenase (phosphorylating): AVL56_11925, AVL56_11960.
Step 4: D-Glyceraldehyde 3-phosphate <=> Glycerone phosphate (R01015, EC 5.3.1.1). Catalysed by triosephosphate isomerase (TIM): AVL56_06390.
Step 5: D-Glyceraldehyde 3-phosphate + Glycerone phosphate => D-Fructose 1,6-bisphosphate. D-Fructose 1,6-bisphosphate <=> Glycerone phosphate + D-Glyceraldehyde 3-phosphate (R01068, EC 4.1.2.13). Catalysed by fructose-bisphosphate aldolase, class I: AVL56_04045.
Step 6: D-Fructose 1,6-bisphosphate => D-Fructose 6-phosphate. D-Fructose 1,6-bisphosphate + H2O <=> D-Fructose 6-phosphate + Orthophosphate (R00762, EC 3.1.3.11). Catalysed by fructose-1,6-bisphosphatase I: AVL56_01130.
Step 7: D-Fructose 6-phosphate + D-Glyceraldehyde 3-phosphate <=> D-Erythrose 4-phosphate + D-Xylulose 5-phosphate (R01067, EC 2.2.1.1). Catalysed by transketolase: AVL56_04030.
Step 8: D-Erythrose 4-phosphate + Glycerone phosphate => Sedoheptulose 1,7-bisphosphate. Sedoheptulose 1,7-bisphosphate <=> Glycerone phosphate + D-Erythrose 4-phosphate (R01829, EC 4.1.2.13). Catalysed by fructose-bisphosphate aldolase, class I: AVL56_04045.
Step 9: From the product of step 7: D-Erythrose 4-phosphate + D-Fructose 6-phosphate => Sedoheptulose 7-phosphate + D-Glyceraldehyde 3-phosphate. Sedoheptulose 7-phosphate + D-Glyceraldehyde 3-phosphate <=> D-Erythrose 4-phosphate + D-Fructose 6-phosphate (R08575, EC 2.2.1.2). Catalysed by transaldolase: AVL56_15505.
Step 10: From the product of step 8: Sedoheptulose 1,7-bisphosphate => Sedoheptulose 7-phosphate. Reaction R01845. No gene is listed for this step.
Step 11: Sedoheptulose 7-phosphate + D-Glyceraldehyde 3-phosphate <=> D-Ribose 5-phosphate + D-Xylulose 5-phosphate (R01641, EC 2.2.1.1). Catalysed by transketolase: AVL56_04030.
Step 12: D-Ribose 5-phosphate <=> D-Ribulose 5-phosphate (R01056, EC 5.3.1.6). Catalysed by ribose 5-phosphate isomerase A: AVL56_15100.
Step 13: From the product of step 11: D-Xylulose 5-phosphate => D-Ribulose 5-phosphate. D-Ribulose 5-phosphate <=> D-Xylulose 5-phosphate (R01529, EC 5.1.3.1). Catalysed by ribulose-phosphate 3-epimerase: AVL56_01970.
Step 14: D-Ribulose 5-phosphate => D-Ribulose 1,5-bisphosphate. ATP + D-Ribulose 5-phosphate <=> ADP + D-Ribulose 1,5-bisphosphate (R01523, EC 2.7.1.19). Catalysed by phosphoribulokinase: AVL56_19090.

## Further reactions
* Oxaloacetate => Phosphoenolpyruvate. ATP + Oxaloacetate <=> ADP + Phosphoenolpyruvate + CO2 (R00341, EC 4.1.1.49). Catalysed by phosphoenolpyruvate carboxykinase (ATP): AVL56_19130.
* (S)-Malate <=> Pyruvate + CO2. (S)-Malate + NADP+ <=> Pyruvate + CO2 + NADPH + H+ (R00216, EC 1.1.1.40). Catalysed by malate dehydrogenase (oxaloacetate-decarboxylating)(NADP+): AVL56_17675.

The pathway described above: Carbon fixation in photosynthetic organisms - Alteromonas stellipolaris R10SW13
KEGG pathway aaw00710
Class: Metabolism > Energy metabolism

## Modules complete in this genome
* CAM (Crassulacean acid metabolism), dark (M00168)
